Pathway: Amino sugar and nucleotide sugar metabolism - Rhodococcus qingshengii
KEGG pathway rqi00520
Organism: Rhodococcus qingshengii (Prokaryotes > Bacteria > Actinomycetota > Rhodococcus)
The steps and any description are KEGG's general ones. This genome's genes are matched to them by orthology.
Class: Metabolism > Glycan biosynthesis and metabolism

[UDP-MurNAc biosynthesis, Fru-6P => UDP-MurNAc (module M00995, complete in this genome)]
1) D-Fructose 6-phosphate => D-Glucosamine 6-phosphate. L-Glutamine + D-Fructose 6-phosphate <=> L-Glutamate + D-Glucosamine 6-phosphate (R00768, EC 2.6.1.16). Catalysed by glutamine---fructose-6-phosphate transaminase (isomerizing): glmS (C1M55_09620).
2) D-Glucosamine 6-phosphate <=> alpha-D-Glucosamine 1-phosphate. alpha-D-Glucosamine 1-phosphate <=> D-Glucosamine 6-phosphate (R02060, EC 5.4.2.10). Catalysed by phosphoglucosamine mutase: C1M55_09595.
3) alpha-D-Glucosamine 1-phosphate => N-Acetyl-alpha-D-glucosamine 1-phosphate. Acetyl-CoA + alpha-D-Glucosamine 1-phosphate <=> CoA + N-Acetyl-alpha-D-glucosamine 1-phosphate (R05332, EC 2.3.1.157). Catalysed by bifunctional UDP-N-acetylglucosamine pyrophosphorylase / glucosamine-1-phosphate N-acetyltransferase: glmU (C1M55_21700).
4) N-Acetyl-alpha-D-glucosamine 1-phosphate => UDP-N-acetyl-alpha-D-glucosamine. UTP + N-Acetyl-alpha-D-glucosamine 1-phosphate <=> Diphosphate + UDP-N-acetyl-alpha-D-glucosamine (R00416, EC 2.7.7.23). Catalysed by bifunctional UDP-N-acetylglucosamine pyrophosphorylase / glucosamine-1-phosphate N-acetyltransferase: glmU.
5) UDP-N-acetyl-alpha-D-glucosamine => UDP-N-acetyl-3-(1-carboxyvinyl)-D-glucosamine. Phosphoenolpyruvate + UDP-N-acetyl-alpha-D-glucosamine <=> UDP-N-acetyl-3-(1-carboxyvinyl)-D-glucosamine + Orthophosphate (R00660, EC 2.5.1.7). Catalysed by UDP-N-acetylglucosamine 1-carboxyvinyltransferase: murA (C1M55_19360).
6) UDP-N-acetyl-3-(1-carboxyvinyl)-D-glucosamine => UDP-N-acetylmuramate. UDP-N-acetylmuramate + NAD+ <=> UDP-N-acetyl-3-(1-carboxyvinyl)-D-glucosamine + NADH + H+ (R03191, EC 1.3.1.98). Catalysed by UDP-N-acetylmuramate dehydrogenase: C1M55_08115. Alternatively: UDP-N-acetylmuramate + NADP+ <=> UDP-N-acetyl-3-(1-carboxyvinyl)-D-glucosamine + NADPH + H+ (R03192, EC 1.3.1.98). Catalysed by UDP-N-acetylmuramate dehydrogenase: C1M55_08115.

[UDP-Glc biosynthesis, Glc => UDP-Glc (module M00549, complete in this genome)]
1) alpha-D-Glucose => alpha-D-Glucose 6-phosphate. ATP + alpha-D-Glucose <=> ADP + alpha-D-Glucose 6-phosphate (R01786, EC 2.7.1.2). Catalysed by glucokinase: C1M55_05450, C1M55_17630, C1M55_04710. Alternatively: Polyphosphate + alpha-D-Glucose <=> Polyphosphate + alpha-D-Glucose 6-phosphate (R02189, EC 2.7.1.63). Catalysed by polyphosphate glucokinase: C1M55_14200.
2) alpha-D-Glucose 6-phosphate <=> D-Glucose 1-phosphate. D-Glucose 1-phosphate <=> alpha-D-Glucose 6-phosphate (R00959, EC 5.4.2.2). Catalysed by phosphoglucomutase: C1M55_11860.
3) D-Glucose 1-phosphate <=> UDP-glucose. UTP + D-Glucose 1-phosphate <=> Diphosphate + UDP-glucose (R00289, EC 2.7.7.9). Catalysed by UTP--glucose-1-phosphate uridylyltransferase: C1M55_06585, C1M55_22115.

[GDP-Man biosynthesis, Fru-6P => GDP-Man (module M01000, complete in this genome)]
1) D-Fructose 6-phosphate <=> D-Mannose 6-phosphate. D-Mannose 6-phosphate <=> D-Fructose 6-phosphate (R00772, EC 5.3.1.8). Catalysed by mannose-6-phosphate isomerase: manA (C1M55_10980).
2) D-Mannose 6-phosphate <=> D-Mannose 1-phosphate (R01818, EC 5.4.2.8). Catalysed by phosphomannomutase: C1M55_10455, C1M55_10970.
3) D-Mannose 1-phosphate <=> GDP-mannose. GTP + D-Mannose 1-phosphate <=> Diphosphate + GDP-mannose (R00885, EC 2.7.7.13). Catalysed by mannose-1-phosphate guanylyltransferase: C1M55_10930.

[UDP-Gal biosynthesis, Gal => UDP-Gal (module M00554, complete in this genome)]
1) alpha-D-Galactose => alpha-D-Galactose 1-phosphate. ATP + alpha-D-Galactose <=> ADP + alpha-D-Galactose 1-phosphate (R01092, EC 2.7.1.6). Catalysed by galactokinase: galK (C1M55_27930).
2) alpha-D-Galactose 1-phosphate <=> UDP-alpha-D-galactose. UDP-glucose + alpha-D-Galactose 1-phosphate <=> D-Glucose 1-phosphate + UDP-alpha-D-galactose (R00955, EC 2.7.7.12). Catalysed by UDPglucose--hexose-1-phosphate uridylyltransferase: galT (C1M55_27925).

[UDP-Galf biosynthesis, UDP-Glc => UDP-Galf (module M01004, complete in this genome)]
1) UDP-glucose <=> UDP-alpha-D-galactose (R00291, EC 5.1.3.2). Catalysed by UDP-glucose 4-epimerase: galE (C1M55_14120), C1M55_08285, galE (C1M55_15555), C1M55_16415, C1M55_01260.
2) UDP-alpha-D-galactose <=> UDP-alpha-D-galactofuranose (R00505, EC 5.4.99.9). Catalysed by UDP-galactopyranose mutase: glf (C1M55_01080).

[Further reactions]
* 1,6-Anhydro-N-acetyl-beta-muramate => N-Acetylmuramic acid 6-phosphate. ATP + 1,6-Anhydro-N-acetyl-beta-muramate + H2O <=> ADP + N-Acetylmuramic acid 6-phosphate (R12755, EC 2.7.1.170). Catalysed by anhydro-N-acetylmuramic acid kinase: C1M55_06060.
* UDP-glucose => UDP-glucuronate. UDP-glucose + H2O + 2 NAD+ <=> UDP-glucuronate + 2 NADH + 2 H+ (R00286, EC 1.1.1.22). Catalysed by UDPglucose 6-dehydrogenase: C1M55_06655, C1M55_06715, C1M55_06730.
* D-Glucosamine 6-phosphate => D-Fructose 6-phosphate. D-Glucosamine 6-phosphate + H2O <=> D-Fructose 6-phosphate + Ammonia (R00765, EC 3.5.99.6). Catalysed by glucosamine-6-phosphate deaminase: nagB (C1M55_06075), nagB (C1M55_04730), nagB (C1M55_19640).
* N-Acetyl-D-mannosamine 6-phosphate <=> N-Acetyl-D-glucosamine 6-phosphate. N-Acetyl-D-glucosamine 6-phosphate <=> N-Acetyl-D-mannosamine 6-phosphate (R02087, EC 5.1.3.9). Catalysed by N-acylglucosamine-6-phosphate 2-epimerase: C1M55_04715.
* N-Acetyl-D-glucosamine 6-phosphate => D-Glucosamine 6-phosphate. N-Acetyl-D-glucosamine 6-phosphate + H2O <=> D-Glucosamine 6-phosphate + Acetate (R02059, EC 3.5.1.25). Catalysed by N-acetylglucosamine-6-phosphate deacetylase: C1M55_04725, C1M55_19645.
* N-Acetyl-D-glucosamine => N-Acetyl-D-glucosamine 6-phosphate. Protein N(pi)-phospho-L-histidine + N-Acetyl-D-glucosamine <=> Protein histidine + N-Acetyl-D-glucosamine 6-phosphate (R05199, EC 2.7.1.193). Catalysed by sugar PTS system EIIA component: C1M55_19670; N-acetylglucosamine PTS system EIICBA or EIICB component: C1M55_19660.
* Chitobiose => N-Acetyl-D-glucosamine. Chitobiose + H2O <=> 2 N-Acetyl-D-glucosamine (R00022, EC 3.2.1.52). Catalysed by beta-N-acetylhexosaminidase: C1M55_05510.
* N-Acetylmuramic acid 6-phosphate <=> N-Acetyl-D-glucosamine 6-phosphate. (R)-Lactate + N-Acetyl-D-glucosamine 6-phosphate <=> N-Acetylmuramic acid 6-phosphate + H2O (R08555, EC 4.2.1.126). Catalysed by N-acetylmuramic acid 6-phosphate etherase: murQ (C1M55_06070).
* N-Acetylmuramate => N-Acetylmuramic acid 6-phosphate. N-Acetylmuramate + Protein N(pi)-phospho-L-histidine <=> N-Acetylmuramic acid 6-phosphate + Protein histidine (R08559, EC 2.7.1.192). Catalysed by sugar PTS system EIIA component: C1M55_19670.
* alpha-D-Glucose 6-phosphate <=> beta-D-Fructose 6-phosphate (R02740, EC 5.3.1.9). Catalysed by glucose-6-phosphate isomerase: C1M55_22340.
* alpha-D-Glucose 6-phosphate <=> D-Fructose 6-phosphate (R13199, EC 5.3.1.9). Catalysed by glucose-6-phosphate isomerase: C1M55_22340.
* D-Glucose 1-phosphate <=> ADP-glucose. ATP + D-Glucose 1-phosphate <=> Diphosphate + ADP-glucose (R00948, EC 2.7.7.27). Catalysed by glucose-1-phosphate adenylyltransferase: glgC (C1M55_20535).
* UDP-L-arabinose <=> UDP-L-arabinofuranose (R09009, EC 5.4.99.9). Catalysed by UDP-galactopyranose mutase: glf.
* GDP-L-fucose <=> GDP-4-dehydro-6-deoxy-D-mannose. GDP-L-fucose + NADP+ <=> GDP-4-dehydro-6-deoxy-D-mannose + NADPH + H+ (R05692, EC 1.1.1.271). Catalysed by GDP-L-fucose synthase: C1M55_06650, C1M55_06710, C1M55_21620.
* D-Fructose => D-Fructose 6-phosphate. ATP + D-Fructose <=> ADP + D-Fructose 6-phosphate (R00760, EC 2.7.1.4). Catalysed by fructokinase: C1M55_18150.
* D-Glucose => alpha-D-Glucose 6-phosphate. Protein N(pi)-phospho-L-histidine + D-Glucose <=> Protein histidine + alpha-D-Glucose 6-phosphate (R02738, EC 2.7.1.199). Catalysed by sugar PTS system EIIA component: C1M55_19670.

[Other genes on the map]
* C1M55_23630: gfo/Idh/MocA family oxidoreductase [K13020; EC 1.1.1.335]
* gmd (C1M55_06645): GDP-mannose 4,6-dehydratase [K01711; EC 4.2.1.47]
* gmd (C1M55_06705): GDP-mannose 4,6-dehydratase [K01711; EC 4.2.1.47]
* gmd (C1M55_21615): GDP-mannose 4,6-dehydratase [K01711; EC 4.2.1.47]
* C1M55_02250: DegT/DnrJ/EryC1/StrS aminotransferase family protein [K12452; EC 1.17.1.1]

[Modules complete in this genome]
* UDP-Glc biosynthesis, Glc => UDP-Glc (M00549)
* UDP-Gal biosynthesis, Gal => UDP-Gal (M00554)
* UDP-GlcNAc biosynthesis, prokaryotes, Fru-6P => UDP-GlcNAc (M00909)
* UDP-MurNAc biosynthesis, Fru-6P => UDP-MurNAc (M00995)
* UDP-Galf biosynthesis, UDP-Glc => UDP-Galf (M01004)
* GDP-Man biosynthesis, Fru-6P => GDP-Man (M01000)
